Selenocysteinyl-tRNA(Sec) biosynthesis in Croceicoccus marinus

Class: Aminoacyl-tRNA biosynthesis. Proteins placed by automatic annotation (unreviewed entries).

Sub-pathway: L-seryl-tRNA(Sec) from L-serine and tRNA(Sec)
Step 1 of 1: serine--tRNA ligase (EC 6.1.1.11). Genes: serS (A9D14_01360, A0A1Z1F8D1)
  tRNA(Ser) + L-serine + ATP = L-seryl-tRNA(Ser) + AMP + diphosphate + H(+) [RHEA:12292]
  tRNA(Sec) + L-serine + ATP = L-seryl-tRNA(Sec) + AMP + diphosphate + H(+) [RHEA:42580]
